# Lipid metabolism > fatty acid biosynthesis > endoplasmic reticulum-localized fatty acid elongase (FAE) system > very long chain fatty acid elongation > catalytic protein (CER2)

Organism: Miscanthus sinensis
Source: MapMan bin assignment (PLAZA 5.0)

Genes assigned to this bin (3):
- Misin11G207200
- Misin12G209800
- Misin13G051900

Identifier: 5.1.6.2.1
Parent bin: Lipid metabolism > fatty acid biosynthesis > endoplasmic reticulum-localized fatty acid elongase (FAE) system > very long chain fatty acid elongation
